Target: Ppm1g
Organism: Rattus norvegicus (translated from human by orthology)
Identifier: Q8K3W9

Regulation collected from pathway and interaction resources:
- A6J4J4 activates Ppm1g [PhosphoSite, SIGNOR, SPIKE, iPTMnet; PMID 26324325, 17525332]
- Atr acts on Ppm1g [SPIKE; PMID 18077418]
- Binding partners, no direction known: A6KFI3 [HINT, IntAct; PMID 28330616, 35271311]; Lrpap1 [HPRD, SPIKE; PMID 16169070]; Mtnr1b [HINT, HPRD, SPIKE; PMID 17215244, 26514267, 17145710]; Xrcc6 [HINT, IntAct; PMID 28330616, 35271311]